nicotinate degradation III in Hypericibacter adhaerens
Subsystem of Hypericibacter-adhaerens (paromita98/RECONSTRUCTION-OF-GENOME-SCALE-METABOLIC-MODEL), a genome-scale metabolic model of Hypericibacter adhaerens. It holds 3 reactions and 3 genes.

1. 2,3-Dimethylmalate pyruvate-lyase, EC 4.1.3.32
   2,3-Dimethylmalate ⇌ Pyruvate + Propionate  (cytosol)
   Genes: NZ_CP042582_1_1020478_1019645

2. 1,4,5,6-Tetrahydro-6-oxonicotinate:ferredoxin oxidoreductase, EC 1.3.7.1
   2 H+ + 2 Reducedferredoxin + 6-Hydroxynicotinate → 2 Oxidizedferredoxin + 1,4,5,6-Tetrahydro-6-oxonicotinate  (cytosol)
   Genes: NZ_CP042582_1_3792045_3793394

3. 6-oxo-1,4,5,6-tetrahydronicotinate amidohydrolase, EC 3.5.2.18
   2 H2O + 1,4,5,6-Tetrahydro-6-oxonicotinate ⇌ NH3 + 2-Formylglutarate  (cytosol)
   Genes: NZ_CP042582_1_3800725_3799574

Genes: NZ_CP042582_1_1020478_1019645, NZ_CP042582_1_3792045_3793394, NZ_CP042582_1_3800725_3799574